Organism: Aquariibacter albus. Proteins placed by automatic annotation (unreviewed entries).

Member: anhydro-N-acetylmuramic acid kinase (EC 2.7.1.170). Genes: anmK (H4F90_10020, A0A839HIB2)
  1,6-anhydro-N-acetyl-beta-muramate + ATP + H2O = N-acetyl-D-muramate 6-phosphate + ADP + H(+) [RHEA:24952]
Member: UDP-N-acetylmuramate L-alanyl-gamma-D-glutamyl-meso-2,6-diaminoheptanedioate ligase (EC 6.3.2.45). Genes: mpl (H4F90_12165, A0A839HVU7)
  UDP-N-acetyl-alpha-D-muramate + L-alanyl-gamma-D-glutamyl-meso-2,6-diaminopimelate + ATP = UDP-N-acetyl-alpha-D-muramoyl-L-alanyl-gamma-D-glutamyl-meso-2,6-diaminopimelate + ADP + phosphate + H(+) [RHEA:29563]
Other members. Genes: nagZ (H4F90_10570, A0A839HJ74)

Pathway: peptidoglycan recycling (cell wall biogenesis) in Aquariibacter albus.
